Organism: Tarenaya hassleriana
Source: MapMan bin assignment (PLAZA 5.0)

Genes assigned to this bin (1):
- THA.LOC104818218

MapMan bin: DNA damage response > DNA damage sensing and signalling > DNA double-strand break response kinase (ATM)
Identifier: 14.1.1
Parent bin: DNA damage response > DNA damage sensing and signalling
